Organism: Halohasta litchfieldiae tADL, genome GCF_002788215.1 (Euryarchaeota); 1 of 27 orthologous groups of one pathway present.

- PilJ, PilJ domain of type IV pilus chemoreceptor PilJ (COG6004): HALTADL_RS14675 (WP_089670894.1, 528 aa)
Not found in this genome: EpsS (COG6003), FimT (COG4970), GspC (COG3031), GspD (COG1450), GspE (COG2804), GspF (COG1459), GspL (COG4972), GspM (COG3166), GspN (COG6001), GspO (COG1989), GspO (COG2165), GspS (COG6002), ComE (COG4796), PulJ (COG4795), PilO (COG3167), FimV (COG3170), PilA (COG4969), PilE (COG4968), PilF (COG3063), PilT (COG2805), PilV (COG4967), PilW (COG4966), PilX (COG4726), PilY1 (COG3419), PilX2 (COG6006), PilY2 (COG6005)

Pathway or system: Type II secretion/Type IV pili.
